Target: Cd3e
Organism: Mus musculus (translated from human by orthology)
Identifier: P22646
Protein name: T-cell surface glycoprotein CD3 epsilon chain

Regulation collected from pathway and interaction resources:
- Cd3d (T-cell surface glycoprotein CD3 delta chain) acts on Cd3e [HINT, HPRD, NetPath, TCRcuration, Wang; PMID 15534202, 20890284, 31461748, 35271814, 35985289, 37100770, 38657677, 9485181, 9582308, 2138083, 15084594, 23109003]
- Cd3g (T-cell surface glycoprotein CD3 gamma chain) acts on Cd3e [HINT, HPRD, NetPath, SPIKE, TCRcuration, Wang; PMID 20890284, 2138083, 31461748, 35271814, 35985289, 37100770, 38657677, 15084594, 23109003]
- Fyn (Tyrosine-protein kinase Fyn) acts on Cd3e [HPRD, KEGG, PhosphoSite, Wang, iPTMnet, phosphoELM; PMID 15570572, 15659558, 16094384, 17617578, 18555270, 20005895, 32317279]
- Lck (Proto-oncogene tyrosine-protein kinase LCK) activates Cd3e [Cui2007, HPRD, HPRD-phos, PhosphoPoint, PhosphoSite, SIGNOR, Wang, iPTMnet, phosphoELM; PMID 11855827, 12522270, 15144186, 15592455, 15659558, 16094384, 2470098]
- Zap70 (Tyrosine-protein kinase ZAP-70) acts on Cd3e [BioGRID, Cui2007, ELM, HINT, HPRD, Lit-BM-17, NetPath, PhosphoPoint, SPIKE, Wang; PMID 7761456, 17617578, 9698567, 11855827, 8366117, 8906806]
- Syk (Tyrosine-protein kinase SYK) acts on Cd3e [ELM, HINT, HPRD, IntAct, Lit-BM-17, PhosphoPoint; PMID 17617578, 7761456, 9698567]
- Stoml2 (Stomatin-like protein 2, mitochondrial) activates Cd3e [SIGNOR; PMID 18641330]
- Signalling regulators without a cited paper, each inhibits Cd3e: Cbl, Ctla4 [Cui2007, Wang]; Gnai1, Gnai2, Gnai3, Gnao1, Gnaz, Rgs1 [Wang]
- Signalling regulators without a cited paper, each activates Cd3e: Cd28 [Cui2007, Wang]; Cd80, Cd86, Csk, Gnb1, Gng2, Il12b, Il12rb1, Il23a, Il23r, Jak2, Pag1, Ptpn6, Tyk2 [Wang]
- Foxp3 (Forkhead box protein P3) regulates transcription of Cd3e [HTRIdb; PMID 20554955]
- Phosphorylation at Tyr170 by Lck [HPRD, KEA, PhosphoSite, SIGNOR, phosphoELM; PMID 11855827, 15592455, 15659558, 16094384]; Fyn [HPRD, PhosphoSite, phosphoELM]
- Phosphorylation at Tyr181 by Lck [HPRD, KEA, PhosphoSite, SIGNOR, phosphoELM; PMID 11855827, 12522270, 15144186, 15592455, 15659558, 16094384]; Fyn [HPRD, PhosphoSite, phosphoELM]
- Binding partners, no direction known: Cd247 [HINT, Lit-BM-17, Wang; PMID 31461748, 35271814, 35985289, 37100770, 38657677, 14523017, 25241761]; Eps8l1 [DOMINO, ELM, HINT, IntAct, LMPID, Lit-BM-17; PMID 17617578, 18644376]; Nck2 [ELM, HINT, HPRD, HuRI, IntAct, LMPID, Lit-BM-17, SPIKE; PMID 17617578, 18644376, 12110186, 32296183, 16713569]; Trat1 [HPRD, NetPath, SPIKE, Wang; PMID 9687533]; Unc119 [HPRD, NetPath, SPIKE, Wang; PMID 14757743]